Alpha-ribazole biosynthesis in Mycolicibacterium frederiksbergense

Class: Nucleoside biosynthesis. Proteins placed by automatic annotation (unreviewed entries).

Sub-pathway: alpha-ribazole from 5,6-dimethylbenzimidazole
Step 1 of 2: nicotinate-nucleotide--dimethylbenzimidazole phosphoribosyltransferase (EC 2.4.2.21). Genes: cobT (EXE63_26740, A0A6H0SCB3)
  5,6-dimethylbenzimidazole + nicotinate beta-D-ribonucleotide = alpha-ribazole 5'-phosphate + nicotinate + H(+) [RHEA:11196]
